Histidine metabolism in Aeromonas bestiarum
Subsystem of Aeromonas_bestiarum_S11_bc11_testmultiplegenomes (TheMEMOLab/SalmonMicrobialGenomeAtlas_SMGA), a genome-scale metabolic model of Aeromonas bestiarum. It holds 15 reactions and 15 genes.

- ATP + 5-Phospho-alpha-D-ribose 1-diphosphate => Diphosphate + 1-(5-Phosphoribosyl)-ATP in the cytosol. ATP phosphoribosyltransferase (EC 2.4.2.17), encoded by Aeromonas_bestiarum_S11_bc11__testmultiplegenomes.RAST.CDS.2653.
- H2O + 1-(5-Phosphoribosyl)-ATP => H+ + Diphosphate + 1-(5-Phosphoribosyl)-AMP in the cytosol. phosphoribosyl-ATP pyrophosphatase (EC 3.6.1.31), encoded by Aeromonas_bestiarum_S11_bc11__testmultiplegenomes.RAST.CDS.2663.
- H2O + 1-(5-Phosphoribosyl)-AMP => 1-(5-Phosphoribosyl)-5-[(5-phosphoribosylamino)methylideneamino]imidazole-4-carboxamide in the cytosol. phosphoribosyl-AMP cyclohydrolase (EC 3.5.4.19), encoded by Aeromonas_bestiarum_S11_bc11__testmultiplegenomes.RAST.CDS.2663.
- 1-(5-Phosphoribosyl)-5-[(5-phosphoribosylamino)methylideneamino]imidazole-4-carboxamide <=> 5-[(5-phospho-1-deoxyribulos-1-ylamino)methylideneamino]-1-(5-phosphoribosyl)imidazole-4-carboxamide in the cytosol. 1-(5-phosphoribosyl)-5-[(5-phosphoribosylamino)methylideneamino)imidazole-4-carboxamide isomerase (EC 5.3.1.16), encoded by Aeromonas_bestiarum_S11_bc11__testmultiplegenomes.RAST.CDS.2658.
- L-glutamine + 5-[(5-phospho-1-deoxyribulos-1-ylamino)methylideneamino]-1-(5-phosphoribosyl)imidazole-4-carboxamide => 5-Amino-1-(5-Phospho-D-ribosyl)imidazole-4-carboxamide + D-erythro-1-(Imidazol-4-yl)glycerol 3-phosphate + L-glutamate + H+ in the cytosol. Imidazole-glycerol-3-phosphate synthase (EC 2.4.2.-, 4.1.3.-, 4.3.2.), encoded by Aeromonas_bestiarum_S11_bc11__testmultiplegenomes.RAST.CDS.2657 or Aeromonas_bestiarum_S11_bc11__testmultiplegenomes.RAST.CDS.2662.
- D-erythro-1-(Imidazol-4-yl)glycerol 3-phosphate => H2O + 3-(Imidazol-4-yl)-2-oxopropyl phosphate in the cytosol. imidazoleglycerol-phosphate dehydratase (EC 4.2.1.19), encoded by Aeromonas_bestiarum_S11_bc11__testmultiplegenomes.RAST.CDS.2656.
- 2-Oxoglutarate + L-Histidinol phosphate <=> L-glutamate + 3-(Imidazol-4-yl)-2-oxopropyl phosphate in the cytosol. Histidinol-phosphate aminotransferase (EC 2.6.1.9), encoded by Aeromonas_bestiarum_S11_bc11__testmultiplegenomes.RAST.CDS.2655.
- H2O + L-Histidinol phosphate => L-Histidinol + phosphate in the cytosol. histidinol-phosphatase (EC 3.1.3.15), encoded by Aeromonas_bestiarum_S11_bc11__testmultiplegenomes.RAST.CDS.2656.
- L-Histidinol + NAD+ <=> H+ + L-Histidinal + NADH in the cytosol. L-histidinol:NAD+ oxidoreductase, encoded by Aeromonas_bestiarum_S11_bc11__testmultiplegenomes.RAST.CDS.2654.
- H2O + L-Histidinal + NAD+ => 2 H+ + L-histidine + NADH in the cytosol. L-histidinal:NAD+ oxidoreductase, encoded by Aeromonas_bestiarum_S11_bc11__testmultiplegenomes.RAST.CDS.2654.
- L-histidine => Ammonium + Urocanate in the cytosol. Histidase, encoded by Aeromonas_bestiarum_S11_bc11__testmultiplegenomes.RAST.CDS.57.
- H2O + Urocanate => 4-Imidazolone-5-propanoate in the cytosol. Urocanase (EC 4.2.1.49), encoded by Aeromonas_bestiarum_S11_bc11__testmultiplegenomes.RAST.CDS.58.
- 4-Imidazolone-5-propanoate + H2O => N-Formimidoyl-L-glutamate + H+ in the cytosol. Imidazolonepropionase (EC 3.5.2, 3.5.2.7), encoded by Aeromonas_bestiarum_S11_bc11__testmultiplegenomes.RAST.CDS.60.
- N-Formimidoyl-L-glutamate + H2O + H+ => Formamide + L-glutamate in the cytosol. formimidoylglutamase (EC 3.5.3.8), encoded by Aeromonas_bestiarum_S11_bc11__testmultiplegenomes.RAST.CDS.59.
- H2O + imidazole-4-acetaldehyde + NAD+ => 2 H+ + imidazol-4-ylacetate + NADH in the cytosol. Imidazole Acetaldeyde Dehydrogenase (EC 1.2.1.3), encoded by Aeromonas_bestiarum_S11_bc11__testmultiplegenomes.RAST.CDS.3324 or Aeromonas_bestiarum_S11_bc11__testmultiplegenomes.RAST.CDS.208 or Aeromonas_bestiarum_S11_bc11__testmultiplegenomes.RAST.CDS.3610.

Genes: Aeromonas_bestiarum_S11_bc11__testmultiplegenomes.RAST.CDS.2653, Aeromonas_bestiarum_S11_bc11__testmultiplegenomes.RAST.CDS.59, Aeromonas_bestiarum_S11_bc11__testmultiplegenomes.RAST.CDS.57, Aeromonas_bestiarum_S11_bc11__testmultiplegenomes.RAST.CDS.2654, Aeromonas_bestiarum_S11_bc11__testmultiplegenomes.RAST.CDS.2656, Aeromonas_bestiarum_S11_bc11__testmultiplegenomes.RAST.CDS.2655, Aeromonas_bestiarum_S11_bc11__testmultiplegenomes.RAST.CDS.2657, Aeromonas_bestiarum_S11_bc11__testmultiplegenomes.RAST.CDS.2662, Aeromonas_bestiarum_S11_bc11__testmultiplegenomes.RAST.CDS.3324, Aeromonas_bestiarum_S11_bc11__testmultiplegenomes.RAST.CDS.208, Aeromonas_bestiarum_S11_bc11__testmultiplegenomes.RAST.CDS.3610, Aeromonas_bestiarum_S11_bc11__testmultiplegenomes.RAST.CDS.60, Aeromonas_bestiarum_S11_bc11__testmultiplegenomes.RAST.CDS.2663, Aeromonas_bestiarum_S11_bc11__testmultiplegenomes.RAST.CDS.2658, Aeromonas_bestiarum_S11_bc11__testmultiplegenomes.RAST.CDS.58